Pathway: Citrate cycle (TCA cycle) - Methanobrevibacter sp. YE315
KEGG pathway meye00020
Organism: Methanobrevibacter sp. YE315 (Prokaryotes > Archaea > Methanobacteriota > Methanobrevibacter)
Genes are placed on KEGG's reference pathway by orthology. The organism may not use every step.
Class: Metabolism > Carbohydrate metabolism

The citrate cycle (TCA cycle, Krebs cycle) is an important aerobic pathway for the final steps of the oxidation of carbohydrates and fatty acids. The cycle starts with acetyl-CoA, the activated form of acetate, derived from glycolysis and pyruvate oxidation for carbohydrates and from beta oxidation of fatty acids. The two-carbon acetyl group in acetyl-CoA is transferred to the four-carbon compound of oxaloacetate to form the six-carbon compound of citrate. In a series of reactions two carbons in citrate are oxidized to CO2 and the reaction pathway supplies NADH for use in the oxidative phosphorylation and other metabolic processes. The pathway also supplies important precursor metabolites including 2-oxoglutarate. At the end of the cycle the remaining four-carbon part is transformed back to oxaloacetate. According to the genome sequence data, many organisms seem to lack genes for the full cycle, but contain genes for specific segments.

[Citrate cycle, second carbon oxidation, 2-oxoglutarate => oxaloacetate (module M00011, partly present)]
(1) 2-Oxoglutarate + Enzyme N6-(lipoyl)lysine => [Dihydrolipoyllysine-residue succinyltransferase] S-succinyldihydrolipoyllysine. Reaction R00621 then R03316 or R01700. No gene is listed for this step.
(2) [Dihydrolipoyllysine-residue succinyltransferase] S-succinyldihydrolipoyllysine <=> Succinyl-CoA + Enzyme N6-(dihydrolipoyl)lysine. Reaction R02570. No gene is listed for this step.
(3) Enzyme N6-(dihydrolipoyl)lysine <=> Enzyme N6-(lipoyl)lysine. Enzyme N6-(dihydrolipoyl)lysine + NAD+ <=> Enzyme N6-(lipoyl)lysine + NADH + H+ (R07618, EC 1.8.1.4). Catalysed by dihydrolipoyl dehydrogenase: TL18_01435.
- Alternative to steps 1-2: 2-Oxoglutarate <=> Succinyl-CoA. 2 Reduced ferredoxin + Succinyl-CoA + CO2 + 2 H+ <=> 2 Oxidized ferredoxin + 2-Oxoglutarate + CoA (R01197, EC 1.2.7.11, 1.2.7.3). Catalysed by 2-oxoglutarate/2-oxoacid ferredoxin oxidoreductase subunit alpha: TL18_08825; 2-oxoglutarate/2-oxoacid ferredoxin oxidoreductase subunit beta: TL18_08820; 2-oxoglutarate ferredoxin oxidoreductase subunit gamma: TL18_08815.
(4) Succinyl-CoA <=> Succinate. ATP + Succinate + CoA <=> ADP + Orthophosphate + Succinyl-CoA (R00405, EC 6.2.1.5). Catalysed by succinyl-CoA synthetase alpha subunit: TL18_06180; succinyl-CoA synthetase beta subunit: TL18_08810.
(5) Succinate <=> Fumarate. Reaction R02164. No gene is listed for this step.
(6) Fumarate <=> (S)-Malate. (S)-Malate <=> Fumarate + H2O (R01082, EC 4.2.1.2). Catalysed by fumarate hydratase subunit alpha: TL18_02090, TL18_02645; fumarate hydratase subunit beta: TL18_08835, TL18_07530.
(7) (S)-Malate <=> Oxaloacetate. (S)-Malate + NAD+ <=> Oxaloacetate + NADH + H+ (R00342, EC 1.1.1.37). Catalysed by malate dehydrogenase: TL18_05160.

[Further reactions]
- Pyruvate <=> Acetyl-CoA. 2 Reduced ferredoxin + Acetyl-CoA + CO2 + 2 H+ <=> 2 Oxidized ferredoxin + Pyruvate + CoA (R01196, EC 1.2.7.1, 1.2.7.11). Catalysed by pyruvate ferredoxin oxidoreductase alpha subunit: porA (TL18_02110); pyruvate ferredoxin oxidoreductase beta subunit: TL18_02105; pyruvate ferredoxin oxidoreductase delta subunit: TL18_02115; pyruvate ferredoxin oxidoreductase gamma subunit: TL18_02120; 2-oxoglutarate/2-oxoacid ferredoxin oxidoreductase subunit alpha: TL18_08825; 2-oxoglutarate/2-oxoacid ferredoxin oxidoreductase subunit beta: TL18_08820.
- Pyruvate => Oxaloacetate. ATP + Pyruvate + HCO3- <=> ADP + Orthophosphate + Oxaloacetate (R00344, EC 6.4.1.1). Catalysed by pyruvate carboxylase subunit A: TL18_07510; pyruvate carboxylase subunit B: TL18_08900.

[Compounds on the reference map, across all species]
Pyruvate; Acetyl-CoA; 2-Oxoglutarate; Oxaloacetate; Succinate; Thiamin diphosphate; Phosphoenolpyruvate; Succinyl-CoA; Fumarate; (S)-Malate; Citrate; Isocitrate; cis-Aconitate; 2-(alpha-Hydroxyethyl)thiamine diphosphate; Oxalosuccinate; 3-Carboxy-1-hydroxypropyl-ThPP; Enzyme N6-(lipoyl)lysine; Enzyme N6-(dihydrolipoyl)lysine; [Dihydrolipoyllysine-residue succinyltransferase] S-succinyldihydrolipoyllysine; [Dihydrolipoyllysine-residue acetyltransferase] S-acetyldihydrolipoyllysine

[Modules complete in this genome]
- Pyruvate oxidation, pyruvate => acetyl-CoA (M00307)

[Related pathways]
- Glycolysis / Gluconeogenesis; Fatty acid biosynthesis; Fatty acid elongation; Fatty acid degradation; Oxidative phosphorylation; Arginine biosynthesis; Alanine, aspartate and glutamate metabolism; Valine, leucine and isoleucine degradation; Tyrosine metabolism; D-Amino acid metabolism; Glyoxylate and dicarboxylate metabolism
